Organism: Anopheles darlingi. Proteins placed by automatic annotation (unreviewed entries).

Other members. Genes: ADAC009774 (W5J701), ADAC008190 (W5JBS3), ADAC006631 (W5JC44), ADAC005151 (W5JFJ8), ADAC005963 (W5JHS6), ADAC003622 (W5JJT0), ADAC003842 (W5JK02), ADAC003091 (W5JPA2), ADAC001663 (W5JR04), ADAC000253 (W5JUW6), ADAC000815 (W5JW65), ADAC008832 (A0A087ZHE0)

Pathway: glycosylphosphatidylinositol-anchor biosynthesis (glycolipid biosynthesis) in Anopheles darlingi.
